RNA processing > pre-mRNA splicing > spliceosome assembly and disassembly > RNA helicase activities
Panicum hallii, MapMan bin assignment (PLAZA 5.0)

Identifier: 16.2.7.1
Parent bin: RNA processing > pre-mRNA splicing > spliceosome assembly and disassembly
Child terms with annotated genes: RNA processing > pre-mRNA splicing > spliceosome assembly and disassembly > RNA helicase activities > RNA helicase (Sub2) (2); RNA processing > pre-mRNA splicing > spliceosome assembly and disassembly > RNA helicase activities > RNA helicase (Prp5) (1); RNA processing > pre-mRNA splicing > spliceosome assembly and disassembly > RNA helicase activities > RNA helicase (Prp28) (1); RNA processing > pre-mRNA splicing > spliceosome assembly and disassembly > RNA helicase activities > RNA helicase (Brr2) (2); RNA processing > pre-mRNA splicing > spliceosome assembly and disassembly > RNA helicase activities > RNA helicase (Prp2) (2); RNA processing > pre-mRNA splicing > spliceosome assembly and disassembly > RNA helicase activities > RNA helicase (Prp16) (1); RNA processing > pre-mRNA splicing > spliceosome assembly and disassembly > RNA helicase activities > RNA helicase (Prp22) (1)

RNA processing > pre-mRNA splicing > spliceosome assembly and disassembly > RNA helicase activities > RNA helicase (Sub2) (2):
Pahal.5G283400, Pahal.3G153300

RNA processing > pre-mRNA splicing > spliceosome assembly and disassembly > RNA helicase activities > RNA helicase (Prp5) (1):
- Pahal.6G041600

RNA processing > pre-mRNA splicing > spliceosome assembly and disassembly > RNA helicase activities > RNA helicase (Prp28) (1):
Pahal.9G119500

RNA processing > pre-mRNA splicing > spliceosome assembly and disassembly > RNA helicase activities > RNA helicase (Brr2) (2):
Pahal.1G005600, Pahal.9G555300

RNA processing > pre-mRNA splicing > spliceosome assembly and disassembly > RNA helicase activities > RNA helicase (Prp2) (2):
- Pahal.3G295300
- Pahal.6G141600

RNA processing > pre-mRNA splicing > spliceosome assembly and disassembly > RNA helicase activities > RNA helicase (Prp16) (1):
- Pahal.2G384100

RNA processing > pre-mRNA splicing > spliceosome assembly and disassembly > RNA helicase activities > RNA helicase (Prp22) (1):
Pahal.4G296300
